Glycerolipid metabolism in Streptomyces flavidovirens DSM 40150
Subsystem of EMBL GEMs Streptomyces flavidovirens DSM 40150, a genome-scale metabolic model of Streptomyces flavidovirens DSM 40150. It holds 3 reactions and 5 genes.
The model file names no subsystems; reactions are grouped by the subsystem or pathway that their identifiers have in BiGG, VMH, KEGG or MetaCyc, so a group may be only a fragment of its pathway.

1. Alcohol dehydrogenase  glycerol  NADP (ALCD19y), EC 1.1.1.72
   D-Glyceraldehyde + H+ + NADPH -> Glycerol + NADP+  (cytosol)
   Genes: WP_028815486.1 or WP_078607217.1

2. Dihydroxyacetone kinase (DHAK), EC 2.7.1.29
   ATP + Dihydroxyacetone -> ADP + Dihydroxyacetone phosphate + H+  (cytosol)
   Genes: WP_078607259.1

3. D-Glyceraldehyde dehydrogenase (GLYALDDr), EC 1.2.1.3
   D-Glyceraldehyde + H2O + NAD+ -> (R)-Glycerate + 2 H+ + NADH  (cytosol)
   Genes: WP_028810330.1 or WP_028812187.1

Genes: WP_028815486.1, WP_078607217.1, WP_078607259.1, WP_028810330.1, WP_028812187.1